L-histidine biosynthesis in Enterococcus ratti

Class: Amino-acid biosynthesis. Proteins placed by automatic annotation (unreviewed entries).

Sub-pathway: L-histidine from 5-phospho-alpha-D-ribose 1-diphosphate
Step 8 of 9: histidinol-phosphatase (EC 3.1.3.15). Genes: RV14_GL001567 (A0A1L8W9Z1)
  L-histidinol phosphate + H2O = L-histidinol + phosphate [RHEA:14465]
